MapMan bin: Chromatin organisation > DNA methylation > RNA-independent DNA methylation > BAH-PHD-CPL chromatin silencing regulator complex > regulatory component (AIPP2)
Species: Lotus japonicus
Database: MapMan bin assignment (MapMan store resource 543)
Identifier: 12.5.2.7.2
Parent bin: Chromatin organisation > DNA methylation > RNA-independent DNA methylation > BAH-PHD-CPL chromatin silencing regulator complex

Genes assigned to this bin (7):
lotjagi1g1v0265300_lc lotjagi2g1v0135600 lotjagi2g1v0414100_lc lotjagi2g1v0414200_lc lotjagi2g1v0451600 lotjagi3g1v0539400 lotjagi5g1v0096000_lc
